A KEGG organism pathway
Organism: Pelagibacterium flavum (Prokaryotes > Bacteria > Alphaproteobacteria > Pelagibacterium)
Genes are placed on KEGG's reference pathway by orthology. The organism may not use every step.

## Interactions and regulation (reference wiring, genes placed by orthology)
* OF122_19240 [ptsH] activates OF122_19235 [manXa] by phosphorylation.
* OF122_19235 [manXa] is linked to D-Mannose 6-phosphate (relation type not given).
* D-Mannose is linked to OF122_19235 [manXa] (relation type not given).
* Nitrogen is linked to ptsN (relation type not given).

## Genes
* OF122_19240: HPr family phosphocarrier protein [K02784]
* OF122_19235: PTS sugar transporter subunit IIA [K02793; EC 2.7.1.191]
* ptsP (OF122_03370): phosphoenolpyruvate--protein phosphotransferase [K08484; EC 2.7.3.9]
* ptsN (OF122_19475): PTS IIA-like nitrogen regulatory protein PtsN [K02806; EC 2.7.1.-]

The pathway described above: Phosphotransferase system (PTS) - Pelagibacterium flavum
KEGG pathway pem02060
Class: Environmental Information Processing > Membrane transport

The phosphoenolpyruvate (PEP)-dependent phosphotransferase system (PTS) is a major mechanism used by bacteria for uptake of carbohydrates, particularly hexoses, hexitols, and disaccharides, where the source of energy is from PEP. The PTS consists of two general components, enzyme I (EI) and histidine phosphocarrier protein (HPr), and of membrane-bound sugar specific permeases (enzymes II). Each enzyme II (EII) complex consists of one or two hydrophobic integral membrane domains (domains C and D) and two hydrophilic domains (domains A and B). EII complexes may exist as distinct proteins or as a single multidomain protein. The PTS catalyzes the uptake of carbohydrates and their conversion into their respective phosphoesters during transport. There are four successive phosphoryl transfers in the PTS. Initial autophosphorylation of EI, using PEP as a substrate, is followed by transfer of the phosphoryl group from EI to HPr. EIIA catalyzes the self-phosphoryl transfer from HPr after which the phosphoryl group is transferred to histidine or cysteine residues of EIIB. The sugar is transported through the membrane-bound EIIC and is phosphorylated by the appropriate sugar-specific EIIB.
